Solute transport > primary active transport > ABC superfamily > ABC2 family
Lotus japonicus, MapMan bin assignment (MapMan store resource 543)

Identifier: 24.1.3.2
Parent bin: Solute transport > primary active transport > ABC superfamily
Child terms with annotated genes: Solute transport > primary active transport > ABC superfamily > ABC2 family > subfamily ABCA transporter (6); Solute transport > primary active transport > ABC superfamily > ABC2 family > subfamily ABCG transporter (49)

Solute transport > primary active transport > ABC superfamily > ABC2 family > subfamily ABCA transporter (6):
lotjagi1g1v0216300 lotjagi1g1v0216400_lc lotjagi1g1v0216500 lotjagi1g1v0672100 lotjagi4g1v0247900 lotjagi4g1v0248000

Solute transport > primary active transport > ABC superfamily > ABC2 family > subfamily ABCG transporter (49):
- lotjagi1g1v0014200
- lotjagi1g1v0120700
- lotjagi1g1v0387600
- lotjagi1g1v0671900
- lotjagi1g1v0678700
- lotjagi1g1v0678800
- lotjagi1g1v0696000
- lotjagi1g1v0703000
- lotjagi1g1v0703200
- lotjagi1g1v0704700
- lotjagi1g1v0740500
- lotjagi2g1v0169500
- lotjagi2g1v0283700
- lotjagi2g1v0349600
- lotjagi3g1v0013300
- lotjagi3g1v0021000
- lotjagi3g1v0077000
- lotjagi3g1v0157200
- lotjagi3g1v0167000
- lotjagi3g1v0360600
- lotjagi3g1v0360700
- lotjagi3g1v0360900
- lotjagi3g1v0370900
- lotjagi3g1v0488400
- lotjagi3g1v0536300
- lotjagi3g1v0536400
- lotjagi4g1v0036300
- lotjagi4g1v0036400
- lotjagi4g1v0037200
- lotjagi4g1v0264900
- lotjagi4g1v0313000
- lotjagi4g1v0313100_lc
- lotjagi4g1v0410100
- lotjagi5g1v0062200
- lotjagi5g1v0062300
- lotjagi5g1v0080800
- lotjagi5g1v0108400
- lotjagi5g1v0131400
- lotjagi5g1v0266600
- lotjagi5g1v0269000
- lotjagi5g1v0272300
- lotjagi5g1v0280600
- lotjagi5g1v0295600
- lotjagi5g1v0330600
- lotjagi5g1v0359700
- lotjagi6g1v0038400
- lotjagi6g1v0114600
- lotjagi6g1v0141100
- lotjagi6g1v0180000
